MapMan bin: Cell wall organisation > cellulose > cellulose synthase complex (CSC) > CSC trafficking
Species: Arabidopsis thaliana
Database: MapMan bin assignment (PLAZA 5.0)
Identifier: 21.1.1.3
Parent bin: Cell wall organisation > cellulose > cellulose synthase complex (CSC)
Child terms with annotated genes: Cell wall organisation > cellulose > cellulose synthase complex (CSC) > CSC trafficking > regulatory protein (SHOU4) (2); Cell wall organisation > cellulose > cellulose synthase complex (CSC) > CSC trafficking > regulatory protein (PATROL1) (1)

Cell wall organisation > cellulose > cellulose synthase complex (CSC) > CSC trafficking > regulatory protein (SHOU4) (2):
- AT1G16860 (Ubiquitin-specific protease family C19-related protein)
- AT1G78880 (Ubiquitin-specific protease family C19-related protein)

Cell wall organisation > cellulose > cellulose synthase complex (CSC) > CSC trafficking > regulatory protein (PATROL1) (1):
- AT5G06970 (plant/protein (DUF810))
